Carbohydrate-active enzymes of one genome, by CAZy family (locus or protein name [GenBank protein]).
Glycoside Hydrolases (GH) in 47 proteins; GlycosylTransferases (GT) in 46 proteins; Carbohydrate Esterases (CE) in 6 proteins; Carbohydrate-Binding Modules (CBM) in 9 proteins

GH1 (4): EDM51_23540 [AYQ04382.1]; EDM51_22485 [AYQ03936.1]; EDM51_17935 [AYQ03107.1]; EDM51_06150 (fragment) [AYQ01012.1]
GH2 (3): EDM51_21555 [AYQ03768.1]; EDM51_12570 [AYQ02167.1]; EDM51_05865 [AYQ00958.1]
GH3 (2): EDM51_08170 [AYQ01377.1]; EDM51_03230 (BglX) [AYQ00477.1]
GH4 (3): EDM51_15700 [AYQ02721.1]; EDM51_18140 (fragment) [AYQ03144.1]; EDM51_05265 [AYQ00846.1]
GH8 (1): EDM51_19150 [AYQ03320.1]
GH13 (4): EDM51_04230 [AYQ00655.1]; EDM51_18905 [AYQ03279.1]; EDM51_07130 [AYQ01193.1]; EDM51_15055 (TreC) [AYQ02599.1]
GH23 (4): EDM51_07750 [AYQ01301.1]; EDM51_01165 [AYQ00096.1]; EDM51_14265 [AYQ02465.1]; EDM51_22135 [AYQ03874.1]
GH23+CBM50+CBM50 (1): EDM51_13155 [AYQ02265.1]
GH24 (1): EDM51_10375 [AYQ01773.1]
GH31 (2): EDM51_17140 [AYQ02973.1]; EDM51_18445 [AYQ03191.1]
GH32 (1): EDM51_02130 [AYQ00271.1]
GH36 (1): EDM51_08850 [AYQ01495.1]
GH37 (2): EDM51_19210 [AYQ03331.1]; EDM51_07730 [AYQ01297.1]
GH38 (1): EDM51_10780 [AYQ01843.1]
GH63 (1): EDM51_21535 [AYQ03764.1]
GH65 (1): EDM51_07095 [AYQ01186.1]
GH73 (1): EDM51_08300 (FlgJ) [AYQ01403.1]
GH77 (1): EDM51_19865 [AYQ03454.1]
GH102 (1): EDM51_23040 [AYQ04030.1]
GH103 (1): EDM51_23615 [AYQ04141.1]
GH186 (2): EDM51_08460 [AYQ04267.1]; EDM51_06725 [AYQ01115.1]
GHnc (4): EDM51_18910 [AYQ03280.1]; EDM51_00290 [AYP99955.1]; EDM51_22815 [AYQ03991.1]; EDM51_08220 (YceG) [AYQ01387.1]
GT1 (2): EDM51_03705 (fragment) [AYQ00566.1]; EDM51_03710 (fragment) [AYQ00567.1]
GT2 (9): EDM51_08950 (PgaC) [AYQ01509.1]; EDM51_08455 [AYQ01434.1]; EDM51_18650 [AYQ03231.1]; EDM51_02610 [AYQ00361.1]; EDM51_19140 [AYQ03318.1]; EDM51_12490 [AYQ02152.1]; EDM51_18615 [AYQ03224.1]; EDM51_03615 (WcaE) [AYQ00549.1]; EDM51_03595 (WcaA) [AYQ00545.1]
GT4 (8): EDM51_03640 (WcaI) [AYQ00554.1]; EDM51_03670 (WcaL) [AYQ00559.1]; EDM51_03770 [AYQ00577.1]; EDM51_18585 [AYQ03218.1]; EDM51_18390 [AYQ03184.1]; EDM51_03765 [AYQ04229.1]; EDM51_18410 [AYQ03188.1]; EDM51_03700 [AYQ00565.1]
GT4+GT4+GT4 (1): EDM51_03760 [AYQ00576.1]
GT5 (1): EDM51_19790 [AYQ03441.1]
GT8 (3): EDM51_18610 [AYQ03223.1]; EDM51_18600 [AYQ03221.1]; EDM51_18595 [AYQ03220.1]
GT9 (3): EDM51_18625 (RfaC) [AYQ03226.1]; EDM51_18630 [AYQ03227.1]; EDM51_18580 (RfaQ) [AYQ03217.1]
GT19 (1): EDM51_13310 [AYQ02289.1]
GT20 (1): EDM51_04390 [AYQ00684.1]
GT26 (1): EDM51_17545 [AYQ03041.1]
GT28 (1): EDM51_13755 [AYQ02375.1]
GT30 (1): EDM51_18575 [AYQ03216.1]
GT35 (2): EDM51_19795 [AYQ03442.1]; EDM51_19860 [AYQ03453.1]
GT51 (4): EDM51_19965 [AYQ03473.1]; EDM51_13470 [AYQ02320.1]; EDM51_01360 [AYQ00134.1]; EDM51_20880 [AYQ03646.1]
GT56 (1): EDM51_17555 [AYQ03043.1]
GT83 (1): EDM51_02595 [AYQ00358.1]
GT119 (2): EDM51_11260 (RodA) [AYQ01926.1]; EDM51_13760 [AYQ02376.1]
GT120 (1): EDM51_17550 [AYQ03042.1]
GT121 (1): EDM51_18620 [AYQ03225.1]
GT137 (1): EDM51_18395 [AYQ03185.1]
GTnc (1): EDM51_03605 (WcaC) [AYQ00547.1]
CE4+GH153 (1): EDM51_08945 (PgaB) [AYQ01508.1]
CE8 (1): EDM51_10565 [AYQ01808.1]
CE9 (2): EDM51_11060 [AYQ01894.1]; EDM51_21245 (NagA) [AYQ03712.1]
CE11 (1): EDM51_13725 [AYQ02369.1]
CEnc (1): EDM51_14710 [AYQ04322.1]
CBM5+CBM5+CBM5+CBM5+CBM5+GH18 (1): EDM51_20260 [AYQ03530.1]
CBM34+GH13 (1): EDM51_12295 [AYQ02117.1]
CBM48+GH13 (2): EDM51_19775 [AYQ03438.1]; EDM51_19780 (GlgX) [AYQ03439.1]
CBM50 (4): EDM51_04675 (MepM) [AYQ00735.1]; EDM51_23795 (LysM) [AYQ04172.1]; EDM51_22675 [AYQ03973.1]; EDM51_23395 (NlpD) [AYQ04098.1]

The entry described above is Escherichia coli WCHEC020031.